Organism: Homo sapiens

Components:
IFNGR2 (Interferon gamma receptor 2, UniProt P38484)
LSMEM1 (Leucine-rich single-pass membrane protein 1, UniProt Q8N8F7)

hu.MAP: huMAP3_00917.1
Evidence: machine learning method evidence used in automatic assertion (ECO:0008004)

Complex: Predicted complex IFNGR2-LSMEM1
Complex Portal accession: CPX-20210